Organism: Novosphingobium marinum. Proteins placed by automatic annotation (unreviewed entries).

Member: 5-amino-6-(D-ribitylamino)uracil--L-tyrosine 4-hydroxyphenyl transferase (EC 2.5.1.147); 7,8-didemethyl-8-hydroxy-5-deazariboflavin synthase (EC 4.3.1.32). Genes: FHS75_001838 (A0A7Y9XVT7)
  5-amino-6-(D-ribitylamino)uracil + L-tyrosine + S-adenosyl-L-methionine = 5-amino-5-(4-hydroxybenzyl)-6-(D-ribitylimino)-5,6-dihydrouracil + 2-iminoacetate + 5'-deoxyadenosine + L-methionine + H(+) [RHEA:55200]
  5-amino-5-(4-hydroxybenzyl)-6-(D-ribitylimino)-5,6-dihydrouracil + S-adenosyl-L-methionine = 7,8-didemethyl-8-hydroxy-5-deazariboflavin + 5'-deoxyadenosine + L-methionine + NH4(+) + H(+) [RHEA:55204]

Pathway: coenzyme F0 biosynthesis (cofactor biosynthesis) in Novosphingobium marinum.
